Organism: Micromonospora palomenae. Proteins placed by automatic annotation (unreviewed entries).

Member: molybdopterin molybdotransferase (EC 2.10.1.1). Genes: FHX75_12439 (A0A561WDI1), FHX75_121209 (A0A561WFM3)
  adenylyl-molybdopterin + molybdate = Mo-molybdopterin + AMP + H(+) [RHEA:35047]
Member: GTP 3',8-cyclase (EC 4.1.99.22). Genes: moaA (FHX75_121222, A0A561WFQ2)
  GTP + AH2 + S-adenosyl-L-methionine = (8S)-3',8-cyclo-7,8-dihydroguanosine 5'-triphosphate + 5'-deoxyadenosine + L-methionine + A + H(+) [RHEA:49576]
Member: cyclic pyranopterin monophosphate synthase (EC 4.6.1.17). Genes: moaC (FHX75_121207, A0A561WFP0)
  (8S)-3',8-cyclo-7,8-dihydroguanosine 5'-triphosphate = cyclic pyranopterin phosphate + diphosphate [RHEA:49580]

Pathway: molybdopterin biosynthesis (cofactor biosynthesis) in Micromonospora palomenae.
